Betaine biosynthesis via choline pathway in Venturia effusa

Class: Amine and polyamine biosynthesis. Proteins placed by automatic annotation (unreviewed entries).

Sub-pathway: betaine aldehyde from choline (monooxygenase route)
Step 1 of 1: choline monooxygenase (EC 1.14.15.7). Genes: FKW77_000705 (A0A517L8G3), FKW77_009061 (A0A517L9W3)
  choline + 2 reduced [2Fe-2S]-[ferredoxin] + O2 + 2 H(+) = betaine aldehyde hydrate + 2 oxidized [2Fe-2S]-[ferredoxin] + H2O [RHEA:17769]
